Organism: Punica granatum
Source: MapMan bin assignment (PLAZA 5.0)

Steroid sulphotransferase (6):
PGR102G3283 PGR102G0445 PGR102G1524 PGR102G0259 PGR102G1640 PGR031G3361

Hydroxylase (1):
PGR142G3075

Acyltransferase (1):
PGR044G2260

MapMan bin: Phytohormone action > brassinosteroid > conjugation and degradation
Identifier: 11.3.3
Parent bin: Phytohormone action > brassinosteroid
Child terms with annotated genes: Phytohormone action > brassinosteroid > conjugation and degradation > steroid sulphotransferase (6); Phytohormone action > brassinosteroid > conjugation and degradation > brassinosteroid hydroxylase (CYP72B) (1); Phytohormone action > brassinosteroid > conjugation and degradation > brassinosteroid acyltransferase (PIZZA) (1)
